EMBL GEMs Algoriphagus alkaliphilus DSM 22703: Fatty Acid Metabolism
Organism: Algoriphagus alkaliphilus DSM 22703
3 reactions and 1 gene.
The model file names no subsystems; reactions are grouped by the subsystem or pathway that their identifiers have in BiGG, VMH, KEGG or MetaCyc, so a group may be only a fragment of its pathway.

- 3 H+ + Malonyl-CoA + 2 NADPH + Octadecanoate (n-C18:0) => CO2 + CoA + H2O + 2 NADP+ + Arachidic acid in the cytosol. FAS200, no gene assigned.
- H2O + Phosphatidyl 1D myo inositol => 1,2-Diacyl-sn-glycerol (dihexadecanoyl, n-C16:0) + H+ + 1D-myo-Inositol 1-phosphate in the cytosol. PLCD, encoded by WP_092729580.1.
- H2O + Phosphatidylethanolamine (dihexadecanoyl, n-C16:0) => 2-Acyl-sn-glycero-3-phosphoethanolamine (n-C16:0) + H+ + Hexadecanoate (n-C16:0) in the cytosol. PLIPA1E160 (EC 3.1.1.32), no gene assigned.